CTP biosynthesis via de novo pathway in Aquicoccus porphyridii

Class: Pyrimidine metabolism. Proteins placed by automatic annotation (unreviewed entries).

Sub-pathway: UDP from UMP (UMPK route)
Step 1 of 1: UMP kinase (EC 2.7.4.22). Genes: pyrH (FLO80_02410, A0A5A9ZUQ0)
  UMP + ATP = UDP + ADP [RHEA:24400]

Sub-pathway: CTP from UDP
Step 2 of 2: CTP synthase (glutamine hydrolyzing) (EC 6.3.4.2). Genes: pyrG (FLO80_03410, A0A5A9ZSP7)
  UTP + L-glutamine + ATP + H2O = CTP + L-glutamate + ADP + phosphate + 2 H(+) [RHEA:26426]
  UTP + NH4(+) + ATP = CTP + ADP + phosphate + 2 H(+) [RHEA:16597]
  L-glutamine + H2O = L-glutamate + NH4(+) [RHEA:15889]
